Na+-translocating Fd:NADH oxidoreductase in Borreliella burgdorferi B31

Genome GCF_000008685.2 (Spirochaetota); 1 of 6 orthologous groups present.

- RnfC, Na+-translocating ferredoxin:NAD+ oxidoreductase  RNF, RnfC subunit (COG4656; EC 7.2.1.2): BB_RS00355 (WP_010889675.1, 773 aa)
  2 reduced [2Fe-2S]-[ferredoxin] + Na(+)(in) + NAD(+) + H(+) = 2 oxidized [2Fe-2S]-[ferredoxin] + Na(+)(out) + NADH
Not found in this genome: RnfA (COG4657), RnfB (COG2878), RnfD (COG4658), RnfE (COG4660), RnfG (COG4659)
